# Novobiocin biosynthesis - Dickeya lacustris
KEGG pathway dlc00401
Organism: Dickeya lacustris (Prokaryotes > Bacteria > Enterobacteria > Dickeya)
Projected from a reference pathway through KEGG orthologs, so not all of it need apply to this organism.
Class: Metabolism > Biosynthesis of other secondary metabolites

## Reactions
* L-Tyrosine <=> 3-(4-Hydroxyphenyl)pyruvate. L-Tyrosine + 2-Oxoglutarate <=> 3-(4-Hydroxyphenyl)pyruvate + L-Glutamate (R00734, EC 2.6.1.1, 2.6.1.57, 2.6.1.9). Catalysed by aspartate aminotransferase: O1Q98_04130; histidinol-phosphate aminotransferase: hisC (O1Q98_00830), O1Q98_15435; aromatic-amino-acid transaminase: O1Q98_15080.
* Prephenate => 3-(4-Hydroxyphenyl)pyruvate. Prephenate + NAD+ <=> 3-(4-Hydroxyphenyl)pyruvate + CO2 + NADH + H+ (R01728, EC 1.3.1.12). Catalysed by chorismate mutase / prephenate dehydrogenase: tyrA (O1Q98_07095).

## Compounds on the reference map, across all species
L-Tyrosine; L-Proline; Prephenate; 3-(4-Hydroxyphenyl)pyruvate; Coumermycin A1; Novobiocin; Clorobiocin; 3-Dimethylallyl-4-hydroxyphenylpyruvate; 3-Dimethylallyl-4-hydroxymandelic acid; 3-Dimethylallyl-4-hydroxybenzoate; 3-Dimethylallyl-4-hydroxybenzaldehyde; 3-Dimethylallyl-beta-hydroxy-L-tyrosyl-[pcp]; L-Tyrosyl-[pcp]; beta-Hydroxy-L-tyrosyl-[pcp]; beta-Keto-L-tyrosyl-[pcp]; 2-Hydroxy-beta-keto-L-tyrosyl-[pcp]; 3-Amino-4,7-dihydroxycoumarin; 3-Amino-4,7-dihydroxy-8-chlorocoumarin; L-Prolyl-[pcp]; Chlorobiocic acid; Novclobiocin 105; Novclobiocin 104; Novobiocic acid; Demethyldecarbamoylnovobiocin; Decarbamoylnovobiocin; 3-Methylpyrrole-2,4-dicarboxylic acid; Coumermic acid; Coumermycin D; dTDP-5-dimethyl-L-lyxose; Pyrrole-2-carbonyl-[pcp]; 8-Demethylnovobiocic acid; 5-[[(4,7-Dihydroxy-2-oxo-2H-1-benzopyran-3-yl)amino]carbonyl]-4-methyl-1H-pyrrole-3-carboxylate

## Drugs
* Coumermycin (USAN)

## Related pathways
* Arginine and proline metabolism; Phenylalanine, tyrosine and tryptophan biosynthesis; Polyketide sugar unit biosynthesis
